One subsystem of model_VN_M9_vio-fad (27410/group-assignment-2021-group_1_vibrio_natriegens_2021), a genome-scale metabolic model of Vibrio natriegens NBRC 15636 = ATCC 14048 = DSM 759: 7 reactions and 3 genes.
The model file names no subsystems; reactions are grouped by the subsystem or pathway that their identifiers have in BiGG, VMH, KEGG or MetaCyc, so a group may be only a fragment of its pathway.

1. 4 Hydroxyphenylpyruvateoxygen oxidoreductase, EC 1.13.11.27
   3-(4-Hydroxyphenyl)pyruvate + O2 => CO2 + Homogentisate  (cytosol)
   Genes: WP_020333139.1

2. Homogentisateoxygen 1 2 oxidoreductase  decyclizing, EC 1.13.11.5
   O2 + Homogentisate => H+ + 4 Maleylacetoacetate  (cytosol)

3. Maleylacetoacetate isomerase, EC 5.2.1.2
   4 Maleylacetoacetate => 4 Fumarylacetoacetate  (cytosol)
   Genes: WP_020333142.1

4. Fumarylacetoacetase, EC 3.7.1.2
   H2O + 4 Fumarylacetoacetate => Acetoacetate + Fumarate + H+  (cytosol)

5. 4 carboxy 2 hydroxymuconate 6 semialdehyde dehydrogenase, EC 1.2.1.60
   H2O + NAD+ + 2-Hydroxy-5-carboxymethylmuconate-Semialdehyde => 2 H+ + NADH + 5-Carboxymethyl-2-hydroxymuconate  (cytosol)

6. 5 carboxymethyl 2 hydroxymuconate delta isomerase, EC 5.3.3.10
   5-Carboxymethyl-2-hydroxymuconate => 5-Carboxy-2-oxohept-3-enedioate  (cytosol)

7. 2-hydroxyhepta-2,4-diene-1,7-dioate isomerase
   2-Hydroxyhepta-2-4-dienedioate <=> 2-Oxohept-3-ene-1,7-dioate  (cytosol)
   Genes: WP_020335309.1

Subsystem: Tyrosine metabolism